# Aspergillus parasiticus CBS 117618 v1.0 (Asppar1)

Carbohydrate-active enzymes of this genome, by CAZy family (JGI protein ids).
Taxonomy ID: 5067
Lineage: cellular organisms; Eukaryota; Opisthokonta; Fungi; Dikarya; Ascomycota; saccharomyceta; Pezizomycotina; leotiomyceta; Eurotiomycetes; Eurotiomycetidae; Eurotiales; Aspergillaceae; Aspergillus; Aspergillus subgen. Circumdati
PMID: 32107379
Glycoside Hydrolases (GH) in 327 proteins; GlycosylTransferases (GT) in 130 proteins; Polysaccharide Lyases (PL) in 25 proteins; Carbohydrate Esterases (CE) in 30 proteins; Auxiliary Activitys (AA) in 82 proteins; Carbohydrate-Binding Modules (CBM) in 57 proteins

GH1 (4): 218284; 212817; 200658; 150439
GH2 (8): 86640; 202696; 57167; 31519; 106643; 208171; 208458; 203486
GH3 (24): 233017; 207761; 219428; 31603; 167674; 213048; 214071; 211541; 186384; 235976; 230503; 184251; 232562; 188149; 233803; 231976; 171654; 215143; 222675; 220253; 234068; 229528; 220590; 235595
GH5 (14): 115924; 229871; 234132; 52846; 168803; 216037; 30783; 220204; 81327; 186073; 87156; 224788; 197408; 229870
GH5+CBM1 (1): 237025
GH6 (1): 152003
GH7 (3): 230477; 132972; 81669
GH10 (3): 217902; 235089; 229902
GH10+CBM1 (1): 230490
GH11 (4): 237119; 211555; 225903; 222228
GH12 (5): 210643; 76207; 63727; 221205; 221789
GH13 (11): 236734; 235851; 184277; 225217; 236262; 192126; 184807; 135838; 232347; 184805; 234190
GH13+GH133 (1): 208236
GH13+GT5 (3): 184804; 65122; 237730
GH15 (2): 161717; 184425
GH15+CBM20 (1): 195406
GH16 (12): 175016; 126419; 74963; 191026; 158393; 198506; 31986; 231808; 131240; 236861; 148529; 231370
GH17 (5): 202227; 211783; 183449; 207908; 211831
GH18 (9): 213092; 230209; 213976; 216193; 207345; 203640; 183966; 56890; 222521
GH18+CBM18+GH18 (1): 234241
GH18+CBM19 (1): 211637
GH20 (2): 222912; 183594
GH20+CE16 (1): 209997
GH24 (2): 222212; 223269
GH25 (1): 233599
GH26 (1): 210363
GH27 (1): 87923
GH27+CBMnc (2): 191125; 187032
GH28 (22): 208401; 220343; 226033; 237701; 185810; 222211; 190318; 235308; 237841; 211197; 225315; 233858; 233204; 237376; 235701; 228678; 235042; 222071; 227184; 237321; 235938; 235522
GH28+CBM48+GH13 (1): 217530
GH31 (11): 204570; 39584; 236796; 64727; 223913; 19472; 104737; 231859; 232938; 197209; 158342
GH32 (4): 181282; 123024; 231122; 59870
GH33 (1): 162877
GH35 (8): 107379; 57333; 229642; 204259; 221516; 213570; 217063; 234362
GH36 (4): 195334; 104069; 25360; 199670
GH37 (1): 190915
GH38 (1): 118198
GH43 (13): 235415; 191150; 60668; 237378; 215609; 229930; 187380; 2168; 208378; 131142; 171721; 232625; 191458
GH43+CBM35 (3): 219719; 233263; 80233
GH43+CBM91 (4): 203962; 194700; 228552; 236188
GH43+CBMnc (1): 232942
GH45 (1): 172014
GH47 (5): 197705; 88842; 71515; 206908; 198647
GH51 (3): 235531; 130863; 186712
GH53 (2): 232810; 235590
GH54+CBM42 (1): 232637
GH55 (3): 84641; 49303; 234254
GH62 (2): 203963; 223386
GH63 (1): 18695
GH65 (1): 201023
GH67 (1): 189778
GH71 (6): 216655; 219145; 224766; 213391; 218547; 224857
GH71+CBM24+CBM24 (1): 237264
GH71+CBM24+CBM24+CBM24 (1): 216570
GH72 (3): 191236; 210079; 190413
GH72+CBM43 (5): 195292; 30241; 71402; 126407; 198222
GH75 (4): 215929; 233261; 214157; 213526
GH76 (9): 231908; 191615; 231812; 79688; 210746; 173210; 98563; 233025; 208722
GH76+AA3 (1): 211533
GH78 (13): 225164; 80327; 124955; 226035; 229314; 226432; 236837; 222819; 88065; 226034; 214211; 186237; 202483
GH79 (4): 216799; 224687; 228528; 236037
GH81 (1): 76592
GH88 (3): 225388; 233883; 182695
GH89 (1): 223302
GH92 (5): 220668; 216371; 199015; 205660; 163302
GH93 (3): 202481; 185911; 210295
GH93+CBMnc (1): 228649
GH95 (2): 237289; 223714
GH105 (4): 193302; 200659; 236114; 201550
GH106 (1): 219180
GH114 (1): 89317
GH115 (4): 236794; 235596; 234091; 226431
GH125 (1): 46280
GH128 (2): 32151; 186030
GH131 (2): 214545; 215917
GH132 (2): 228987; 107769
GH134 (3): 220564; 219429; 222302
GH135 (4): 89381; 205393; 230922; 202730
GH136 (1): 213055
GH140 (1): 236190
GH142 (1): 132594
GH154 (3): 224145; 237915; 235210
GHnc (7): 206982; 200364; 236104; 236859; 187783; 233902; 236640
GT1 (13): 212294; 235447; 54958; 189008; 179393; 193159; 215722; 191534; 165374; 194702; 235893; 220997; 219486
GT2 (17): 176922; 210565; 180150; 194036; 25298; 213853; 103998; 186679; 183439; 61668; 12339; 195537; 185951; 231955; 224994; 176982; 236858
GT3 (1): 126763
GT4 (11): 189342; 5799; 234085; 22068; 194280; 192703; 207648; 218952; 237475; 237575; 195211
GT8 (4): 232930; 225321; 71267; 70262
GT15 (3): 126981; 217639; 197869
GT20 (6): 91136; 118805; 203858; 91140; 46216; 156732
GT21 (1): 143851
GT22 (4): 213446; 219878; 233463; 186573
GT24 (1): 199291
GT31 (4): 191689; 228358; 19449; 71810
GT32 (10): 235061; 212213; 79726; 184798; 210581; 227550; 206080; 20199; 79826; 201364
GT33 (1): 97808
GT34 (2): 112523; 106728
GT35 (1): 185644
GT39 (3): 51449; 192220; 49134
GT41 (1): 3044
GT48 (1): 71446
GT50 (1): 202700
GT57 (2): 190091; 165992
GT58 (1): 26669
GT59 (1): 199873
GT62 (3): 209066; 41927; 192559
GT66 (1): 191760
GT69 (3): 188941; 197122; 235403
GT71 (6): 22977; 184679; 205061; 187030; 201016; 200207
GT76 (2): 209473; 196951
GT90 (3): 234461; 191916; 237291
GT90+GT8 (1): 210959
GTnc (18): 196746; 201015; 229252; 192088; 68424; 195535; 214439; 191685; 205354; 60745; 213443; 191000; 173085; 98282; 86904; 211818; 185885; 5153
PL1 (11): 235456; 233928; 223280; 205690; 64041; 215534; 237243; 230921; 7876; 225135; 87996
PL3 (3): 192748; 212952; 194710
PL4 (4): 84811; 233901; 236791; 124258
PL7 (1): 198026
PL9 (1): 234013
PL20 (2): 235807; 191373
PL26 (2): 235039; 188855
PL27 (1): 234005
CE1 (2): 115639; 208276
CE4 (2): 225665; 88657
CE4+CBM18 (1): 215318
CE5 (6): 187451; 228422; 222845; 85893; 223307; 210310
CE8 (5): 215264; 237705; 165952; 188595; 184785
CE9 (1): 55986
CE12 (6): 206595; 211212; 36898; 88245; 200651; 185809
CE16 (1): 194482
CEnc (4): 236446; 164511; 207435; 221728
AA1 (16): 216112; 234293; 236480; 231957; 47866; 227405; 187205; 201581; 221640; 213791; 213506; 234549; 232184; 235203; 221641; 208329
AA2 (2): 172397; 34360
AA3 (35): 219803; 228122; 32941; 233449; 235121; 189117; 192042; 210829; 216250; 236073; 191376; 201978; 188663; 233545; 208713; 235406; 67468; 200023; 218951; 215768; 218271; 86645; 194614; 236252; 191791; 212536; 214351; 146689; 60898; 233532; 209012; 235006; 233953; 211544; 216514
AA4 (3): 237219; 229351; 234469
AA6 (2): 183958; 208363
AA8 (1): 234770
AA8+AA3 (2): 206118; 233707
AA9 (7): 220158; 233649; 206449; 225089; 214870; 190990; 61433
AA9+CBM1 (2): 194613; 234172
AA11 (4): 101065; 213513; 196336; 235771
AA13 (1): 221267
AA16 (2): 84579; 228429
CBM1+GH5 (1): 186738
CBM13 (2): 196406; 208434
CBM14 (1): 221662
CBM18+CBM18+CBM18 (1): 217065
CBM18+CBM18+GH18 (2): 232176; 192001
CBM18+GH16 (1): 146157
CBM21 (1): 38839
CBM32+AA5 (2): 233541; 161135
CBM48 (1): 19824
CBM50 (2): 235536; 234768
CBM50+CBM50 (3): 226261; 236431; 197758
CBM50+CBM50+CBM18+GH18 (3): 231503; 220210; 223478
CBM50+CBM50+CBM50 (2): 216374; 208888
CBM50+CBM50+CBM50+CBM50 (2): 191986; 237534
CBM63 (1): 186577
CBM87+CE18 (1): 194285